Phosphotransferase system (PTS) - Corynebacterium amycolatum
KEGG pathway camc02060
Organism: Corynebacterium amycolatum (Prokaryotes > Bacteria > Actinomycetota > Corynebacterium)
Derived from the reference map by orthology, which does not show that the pathway is active here.
Class: Environmental Information Processing > Membrane transport

## Interactions and regulation (reference wiring, genes placed by orthology)
Key: -> activation, -| inhibition, => induced expression, =| repressed expression, --- binding, -+- dissociation, ..> indirect effect, -/- lost interaction, ... state change.
ptsP -> I6I65_01775 [ptsH] (phosphorylation)
I6I65_01775 [ptsH] -> I6I65_04105 [bglF] (phosphorylation)
I6I65_04105 [bglF] is linked to Arbutin 6-phosphate/Salicin 6-phosphate (relation type not given)
I6I65_01775 [ptsH] -> I6I65_01780 [fruA] (phosphorylation)
I6I65_01785 [fruK] is linked to beta-D-Fructose 1,6-bisphosphate (relation type not given)
Arbutin/Salicin is linked to I6I65_04105 [bglF] (relation type not given)

## Genes
ptsP (I6I65_04115): phosphoenolpyruvate--protein phosphotransferase [K08483; EC 2.7.3.9]
I6I65_01775: HPr family phosphocarrier protein [K02784]
I6I65_04105: PTS glucose transporter subunit IIA [K02757; EC 2.7.1.-]
I6I65_01780: PTS sugar transporter subunit IIA [K02770; EC 2.7.1.202]
I6I65_01785: 1-phosphofructokinase family hexose kinase [K00882; EC 2.7.1.56]
